GMP biosynthesis in Caenispirillum bisanense

Class: Purine metabolism. Proteins placed by automatic annotation (unreviewed entries).

Sub-pathway: GMP from XMP (L-Gln route)
Step 1 of 1: GMP synthase (glutamine-hydrolyzing) (EC 6.3.5.2). Genes: guaA (SAMN05421508_105297, A0A286GLK9)
  XMP + L-glutamine + ATP + H2O = GMP + L-glutamate + AMP + diphosphate + 2 H(+) [RHEA:11680]
